# Glycine, serine and threonine metabolism - Caldicellulosiruptor naganoensis
KEGG pathway cnag00260
Organism: Caldicellulosiruptor naganoensis (Prokaryotes > Bacteria > other Bacillota > Caldicellulosiruptor)
Genes are placed on KEGG's reference pathway by orthology. The organism may not use every step.
Only part of this genome's gene assignments is listed here.
Class: Metabolism > Amino acid metabolism

## Threonine biosynthesis, aspartate => homoserine => threonine (module M00018, complete in this genome)
Step 1: L-Aspartate => 4-Phospho-L-aspartate. ATP + L-Aspartate <=> ADP + 4-Phospho-L-aspartate (R00480, EC 2.7.2.4). Catalysed by aspartate kinase: OTJ99_000759.
Step 2: 4-Phospho-L-aspartate => L-Aspartate 4-semialdehyde. L-Aspartate 4-semialdehyde + Orthophosphate + NADP+ <=> 4-Phospho-L-aspartate + NADPH + H+ (R02291, EC 1.2.1.11). Catalysed by aspartate-semialdehyde dehydrogenase: OTJ99_001700.
Step 3: L-Aspartate 4-semialdehyde <=> L-Homoserine. L-Homoserine + NAD+ <=> L-Aspartate 4-semialdehyde + NADH + H+ (R01773, EC 1.1.1.3). Catalysed by homoserine dehydrogenase: OTJ99_000761. Alternatively: L-Homoserine + NADP+ <=> L-Aspartate 4-semialdehyde + NADPH + H+ (R01775, EC 1.1.1.3). Catalysed by homoserine dehydrogenase: OTJ99_000761.
Step 4: L-Homoserine => O-Phospho-L-homoserine. ATP + L-Homoserine <=> ADP + O-Phospho-L-homoserine (R01771, EC 2.7.1.39). Catalysed by homoserine kinase: thrB (OTJ99_000760).
Step 5: O-Phospho-L-homoserine => L-Threonine. O-Phospho-L-homoserine + H2O <=> L-Threonine + Orthophosphate (R01466, EC 4.2.3.1). Catalysed by threonine synthase: thrC (OTJ99_000563).

## Serine biosynthesis, glycerate-3P => serine (module M00020, partly present)
Step 1: 3-Phospho-D-glycerate <=> 3-Phosphonooxypyruvate. 3-Phospho-D-glycerate + NAD+ <=> 3-Phosphonooxypyruvate + NADH + H+ (R01513, EC 1.1.1.95). Catalysed by D-3-phosphoglycerate dehydrogenase / 2-oxoglutarate reductase: serA (OTJ99_000652).
Step 2: 3-Phosphonooxypyruvate <=> O-Phospho-L-serine. Reaction R04173.
Step 3: O-Phospho-L-serine => L-Serine. O-Phospho-L-serine + H2O <=> L-Serine + Orthophosphate (R00582, EC 3.1.3.3). Catalysed by phosphoserine phosphatase: OTJ99_001407.

## Further reactions
- Glycine <=> L-Serine. 5,10-Methylenetetrahydrofolate + Glycine + H2O <=> Tetrahydrofolate + L-Serine (R00945, EC 2.1.2.1). Catalysed by glycine hydroxymethyltransferase: OTJ99_001201.
- Glycine <=> L-2-Amino-3-oxobutanoic acid. Acetyl-CoA + Glycine <=> CoA + L-2-Amino-3-oxobutanoic acid (R00371, EC 2.3.1.29). Catalysed by glycine C-acetyltransferase: OTJ99_000571.
- L-Serine => L-Tryptophan. L-Serine + Indoleglycerol phosphate <=> L-Tryptophan + D-Glyceraldehyde 3-phosphate + H2O (R02722, EC 4.2.1.20). Catalysed by tryptophan synthase alpha chain: trpA (OTJ99_001038); tryptophan synthase beta chain: trpB (OTJ99_001037).
- D-Glycerate => 2-Phospho-D-glycerate. D-Glycerate + ATP <=> 2-Phospho-D-glycerate + ADP (R08572, EC 2.7.1.165). Catalysed by glycerate 2-kinase: OTJ99_000690.
- 2-Phospho-D-glycerate <=> 3-Phospho-D-glycerate (R01518, EC 5.4.2.12). Catalysed by 2,3-bisphosphoglycerate-independent phosphoglycerate mutase: gpmI (OTJ99_001317).

## Modules complete in this genome
- Threonine biosynthesis, aspartate => homoserine => threonine (M00018)
